One subsystem of AGORA2 Fusobacterium nucleatum subsp vincentii 4 1 13, a genome-scale metabolic model of Fusobacterium nucleatum subsp vincentii 4 1 13, version 2.01: 3 reactions and 1 gene.

1. Chloramphenicol Microbiota nitroreduction
   Chloramphenicol + H+ + NADPH ⇌ H2O + NADP+ + Nitrosochloramphenicol  (cytosol)
   Genes: 469606.8.1774.peg

2. Clonazepam Microbiota nitroreduction
   Clonazepam + 3 H+ + 3 NADPH ⇌ 7-Aminoclonazepam + 2 H2O + 3 NADP+  (cytosol)
   Genes: 469606.8.1774.peg

3. Nitrazepam Microbiota nitroreduction
   3 H+ + 3 NADPH + Nitrazepam, Benzalin, Neozepam ⇌ 7-Amino Nitrozepam + 2 H2O + 3 NADP+  (cytosol)
   Genes: 469606.8.1774.peg

Subsystem: Drug metabolism